16bestgem Desmarestia herbacea MALE, a genome-scale metabolic model of Desmarestia herbacea: subsystems with one or two reactions (part 5 of 11)

fusicoccin A biosynthesis
- (2E,6E)-farnesyl diphosphate + 3-methylbut-3-en-1-yl diphosphate → geranylgeranyl diphosphate + diphosphate in the cytosol. farnesyltranstransferase, encoded by (D_herbacea_M_contig268_7238_1) or (D_herbacea_M_contig12_1485_1) or (D_herbacea_M_contig28_7593_1) or (D_herbacea_M_contig200_5225_1) or (D_herbacea_M_contig116_1301_1) or (D_herbacea_M_contig14_2438_1) or (D_herbacea_M_contig5_11808_1) or (D_herbacea_M_contig14_2438_1 and D_herbacea_M_contig14_2437_1) or (D_herbacea_M_contig14_2437_1).

ophiobolin F biosynthesis
- (2E,6E)-farnesyl diphosphate + 3-methylbut-3-en-1-yl diphosphate → geranylgeranyl diphosphate + diphosphate in the cytosol. farnesyltranstransferase, encoded by (D_herbacea_M_contig268_7238_1) or (D_herbacea_M_contig12_1485_1) or (D_herbacea_M_contig28_7593_1) or (D_herbacea_M_contig200_5225_1) or (D_herbacea_M_contig116_1301_1) or (D_herbacea_M_contig14_2438_1) or (D_herbacea_M_contig5_11808_1) or (D_herbacea_M_contig14_2438_1 and D_herbacea_M_contig14_2437_1) or (D_herbacea_M_contig14_2437_1).

methyl phomopsenoate biosynthesis
- geranyl diphosphate + 3-methylbut-3-en-1-yl diphosphate → (2E,6E)-farnesyl diphosphate + diphosphate in the cytosol. Geranyl-diphosphate:isopentenyl-diphosphate geranyltrans-transferase, encoded by (D_herbacea_M_contig14_2438_1 and D_herbacea_M_contig14_2437_1) or (D_herbacea_M_contig200_5225_1) or (D_herbacea_M_contig5_11808_1) or (D_herbacea_M_contig43_10760_1) or (D_herbacea_M_contig14_2438_1) or (D_herbacea_M_contig14_2437_1) or (D_herbacea_M_contig25_6715_1).
- (2E,6E)-farnesyl diphosphate + 3-methylbut-3-en-1-yl diphosphate → geranylgeranyl diphosphate + diphosphate in the cytosol. farnesyltranstransferase, encoded by (D_herbacea_M_contig268_7238_1) or (D_herbacea_M_contig12_1485_1) or (D_herbacea_M_contig28_7593_1) or (D_herbacea_M_contig200_5225_1) or (D_herbacea_M_contig116_1301_1) or (D_herbacea_M_contig14_2438_1) or (D_herbacea_M_contig5_11808_1) or (D_herbacea_M_contig14_2438_1 and D_herbacea_M_contig14_2437_1) or (D_herbacea_M_contig14_2437_1).

geranylgeranyl diphosphate biosynthesis
- (2E,6E)-farnesyl diphosphate + 3-methylbut-3-en-1-yl diphosphate → geranylgeranyl diphosphate + diphosphate in the cytosol. farnesyltranstransferase, encoded by (D_herbacea_M_contig268_7238_1) or (D_herbacea_M_contig12_1485_1) or (D_herbacea_M_contig28_7593_1) or (D_herbacea_M_contig200_5225_1) or (D_herbacea_M_contig116_1301_1) or (D_herbacea_M_contig14_2438_1) or (D_herbacea_M_contig5_11808_1) or (D_herbacea_M_contig14_2438_1 and D_herbacea_M_contig14_2437_1) or (D_herbacea_M_contig14_2437_1).

brassicicene C biosynthesis
- (2E,6E)-farnesyl diphosphate + 3-methylbut-3-en-1-yl diphosphate → geranylgeranyl diphosphate + diphosphate in the cytosol. farnesyltranstransferase, encoded by (D_herbacea_M_contig268_7238_1) or (D_herbacea_M_contig12_1485_1) or (D_herbacea_M_contig28_7593_1) or (D_herbacea_M_contig200_5225_1) or (D_herbacea_M_contig116_1301_1) or (D_herbacea_M_contig14_2438_1) or (D_herbacea_M_contig5_11808_1) or (D_herbacea_M_contig14_2438_1 and D_herbacea_M_contig14_2437_1) or (D_herbacea_M_contig14_2437_1).

paspaline biosynthesis
- (2E,6E)-farnesyl diphosphate + 3-methylbut-3-en-1-yl diphosphate → geranylgeranyl diphosphate + diphosphate in the cytosol. farnesyltranstransferase, encoded by (D_herbacea_M_contig268_7238_1) or (D_herbacea_M_contig12_1485_1) or (D_herbacea_M_contig28_7593_1) or (D_herbacea_M_contig200_5225_1) or (D_herbacea_M_contig116_1301_1) or (D_herbacea_M_contig14_2438_1) or (D_herbacea_M_contig5_11808_1) or (D_herbacea_M_contig14_2438_1 and D_herbacea_M_contig14_2437_1) or (D_herbacea_M_contig14_2437_1).

plaunotol biosynthesis
- (2E,6E)-farnesyl diphosphate + 3-methylbut-3-en-1-yl diphosphate → geranylgeranyl diphosphate + diphosphate in the cytosol. farnesyltranstransferase, encoded by (D_herbacea_M_contig268_7238_1) or (D_herbacea_M_contig12_1485_1) or (D_herbacea_M_contig28_7593_1) or (D_herbacea_M_contig200_5225_1) or (D_herbacea_M_contig116_1301_1) or (D_herbacea_M_contig14_2438_1) or (D_herbacea_M_contig5_11808_1) or (D_herbacea_M_contig14_2438_1 and D_herbacea_M_contig14_2437_1) or (D_herbacea_M_contig14_2437_1).

nitrate reduction VI (assimilatory)
- nitrite + 6 a reduced ferredoxin [iron-sulfur] cluster + 8 H+ → ammonium + 2 H2O + 6 an oxidized ferredoxin [iron-sulfur] cluster in the cytosol. ammonia:ferredoxin oxidoreductase, encoded by D_herbacea_M_contig373_9597_1.

nitrate reduction II (assimilatory)
- H+ + nitrate + NADH → nitrite + H2O + NAD+ in the cytosol. NADH:nitrate oxidoreductase, encoded by (D_herbacea_M_contig236_6389_1) or (D_herbacea_M_contig321_8661_1) or (D_herbacea_M_contig53_12375_1).
- nitrite + 6 a reduced ferredoxin [iron-sulfur] cluster + 8 H+ → ammonium + 2 H2O + 6 an oxidized ferredoxin [iron-sulfur] cluster in the cytosol. ammonia:ferredoxin oxidoreductase, encoded by D_herbacea_M_contig373_9597_1.

iron reduction and absorption
- 2 a siderophore-bound Fe(III) + NADH → 2 a siderophore-bound Fe(II) + NAD+ + H+ in the cytosol. NADH:Fe2+ oxidoreductase, encoded by (D_herbacea_M_contig669_13877_1 and D_herbacea_M_contig121_1545_1) or (D_herbacea_M_contig105_630_1) or (D_herbacea_M_contig444_10999_1) or (D_herbacea_M_contig121_1545_1) or (D_herbacea_M_contig735_14520_1 and D_herbacea_M_contig735_14519_1).
- a siderophore-bound Fe(II) + H+ → a siderophore + Fe2+ in the cytosol. RXN-14960, no gene assigned.

trans, trans-farnesyl diphosphate biosynthesis
- prenyl diphosphate + 3-methylbut-3-en-1-yl diphosphate → geranyl diphosphate + diphosphate in the cytosol. prenyltransferase, encoded by (D_herbacea_M_contig413_10524_1) or (D_herbacea_M_contig14_2438_1) or (D_herbacea_M_contig12_1485_1) or (D_herbacea_M_contig436_10834_1) or (D_herbacea_M_contig43_10760_1) or (D_herbacea_M_contig5_11808_1) or (D_herbacea_M_contig211_5632_1) or (D_herbacea_M_contig24_6453_1) or (D_herbacea_M_contig200_5225_1) or (D_herbacea_M_contig268_7238_1) or (D_herbacea_M_contig242_6537_1) or (D_herbacea_M_contig27_7288_1) or (D_herbacea_M_contig112_1097_1) or (D_herbacea_M_contig83_15250_1) or (D_herbacea_M_contig116_1301_1) or (D_herbacea_M_contig14_2437_1) or (D_herbacea_M_contig28_7593_1) or (D_herbacea_M_contig14_2438_1 and D_herbacea_M_contig14_2437_1) or (D_herbacea_M_contig42_10591_1) or (D_herbacea_M_contig25_6715_1) or (D_herbacea_M_contig242_6537_1 and D_herbacea_M_contig112_1097_1) or (D_herbacea_M_contig359_9305_1) or (D_herbacea_M_contig19_4469_1) or (D_herbacea_M_contig340_9035_1) or (D_herbacea_M_contig94_15975_1) or (D_herbacea_M_contig26_6978_1) or (D_herbacea_M_contig133_2111_1) or (D_herbacea_M_contig93_15900_1) or (D_herbacea_M_contig171_3900_1) or (D_herbacea_M_contig37_9554_1).
- geranyl diphosphate + 3-methylbut-3-en-1-yl diphosphate → (2E,6E)-farnesyl diphosphate + diphosphate in the cytosol. Geranyl-diphosphate:isopentenyl-diphosphate geranyltrans-transferase, encoded by (D_herbacea_M_contig14_2438_1 and D_herbacea_M_contig14_2437_1) or (D_herbacea_M_contig200_5225_1) or (D_herbacea_M_contig5_11808_1) or (D_herbacea_M_contig43_10760_1) or (D_herbacea_M_contig14_2438_1) or (D_herbacea_M_contig14_2437_1) or (D_herbacea_M_contig25_6715_1).

sucrose degradation I (sucrose phosphotransferase)
- β-D-fructofuranose + ATP → H+ + β-D-fructofuranose 6-phosphate + ADP in the cytosol. ATP:D-fructose 6-phosphotransferase, encoded by (D_herbacea_M_contig91_15819_1) or (D_herbacea_M_contig64_13695_1) or (D_herbacea_M_contig170_3880_1) or (D_herbacea_M_contig38_9712_1).

sucrose degradation VII (sucrose 3-dehydrogenase)
- β-D-fructofuranose + ATP → H+ + β-D-fructofuranose 6-phosphate + ADP in the cytosol. ATP:D-fructose 6-phosphotransferase, encoded by (D_herbacea_M_contig91_15819_1) or (D_herbacea_M_contig64_13695_1) or (D_herbacea_M_contig170_3880_1) or (D_herbacea_M_contig38_9712_1).

L-ascorbate biosynthesis VII (plants, D-galacturonate pathway)
- L-galactono-1,4-lactone + 2 an oxidized c-type cytochrome → L-ascorbate + 2 a reduced c-type cytochrome + 3 H+ in the cytosol. GLDHase, encoded by (D_herbacea_M_contig329_8807_1) or (D_herbacea_M_contig356_9276_1) or (D_herbacea_M_contig356_9276_1 and D_herbacea_M_contig861_15461_1) or (D_herbacea_M_contig110_1039_1) or (D_herbacea_M_contig861_15461_1).
- D-galactopyranuronate ⇌ aldehydo-D-galacturonate in the cytosol. RXN-14753, no gene assigned.

lacto-series glycosphingolipids biosynthesis
- a lactotetraosylceramide + GDP-β-L-fucose → a III2-α-fucosyllactotetraosylceramide + GDP + H+ in the cytosol. GDP fucose-lactose fucosyltransferase, encoded by D_herbacea_M_contig253_6771_1.
- UDP-α-D-galactose + a β-D-glucosyl-N-acylsphingosine → a lactosylceramide + H+ + UDP in the cytosol. 1-4 galactosyltransferase, encoded by D_herbacea_M_contig167_3676_1.

pectin degradation II
- a homogalacturonan + H2O → a homogalacturonan + D-galactopyranuronate in the cytosol. Poly(1,4-alpha-D-galacturonate) galacturonohydrolase, encoded by D_herbacea_M_contig33_8853_1.
- D-galactopyranuronate ⇌ aldehydo-D-galacturonate in the cytosol. RXN-14753, no gene assigned.

UDP-alpha-D-galacturonate biosynthesis II (from D-galacturonate)
- D-galactopyranuronate + ATP → H+ + α-D-galacturonate 1-phosphate + ADP in the cytosol. ATP:D-galacturonate 1-phosphotransferase, encoded by D_herbacea_M_contig21_5514_1.
- D-galactopyranuronate ⇌ aldehydo-D-galacturonate in the cytosol. RXN-14753, no gene assigned.

tetrahydrofolate salvage from 5,10-methenyltetrahydrofolate
- a 5,10-methenyltetrahydrofolate + H2O ⇌ an N10-formyltetrahydrofolate + H+ in the cytosol. 5,10-Methenyltetrahydrofolate 5-hydrolase(decyclizing), encoded by (D_herbacea_M_contig17_3789_1) or (D_herbacea_M_contig10_281_1) or (D_herbacea_M_contig704_14300_1) or (D_herbacea_M_contig52_12200_1).
- N1-(5-phospho-β-D-ribosyl)glycinamide + an N10-formyltetrahydrofolate ⇌ a tetrahydrofolate + N2-formyl-N1-(5-phospho-β-D-ribosyl)glycinamide + H+ in the cytosol. 10-Formyltetrahydrofolate:5'-phosphoribosylglycinamide, encoded by D_herbacea_M_contig284_7726_1.

GDP-D-rhamnose biosynthesis
- GDP-α-D-mannose → GDP-4-dehydro-α-D-rhamnose + H2O in the cytosol. GDPmannose 4,6-hydro-lyase, encoded by (D_herbacea_M_contig463_11261_1 and D_herbacea_M_contig36_9357_1) or (D_herbacea_M_contig463_11261_1) or (D_herbacea_M_contig36_9357_1).
- GDP-4-dehydro-α-D-rhamnose + NAD(P)H + H+ → GDP-α-D-rhamnose + NAD(P)+ in the cytosol. GDP-4-dehydro-D-rhamnose reductase, encoded by D_herbacea_M_contig265_7158_1.

GDP-6-deoxy-D-talose biosynthesis
- GDP-α-D-mannose → GDP-4-dehydro-α-D-rhamnose + H2O in the cytosol. GDPmannose 4,6-hydro-lyase, encoded by (D_herbacea_M_contig463_11261_1 and D_herbacea_M_contig36_9357_1) or (D_herbacea_M_contig463_11261_1) or (D_herbacea_M_contig36_9357_1).
- GDP-4-dehydro-α-D-rhamnose + NAD(P)H + H+ → GDP-6-deoxy-α-D-talose + NAD(P)+ in the cytosol. GDP-4-dehydro-D-rhamnose reductase, encoded by D_herbacea_M_contig265_7158_1.

alginate biosynthesis II (bacterial)
- GDP-α-D-mannose + 2 NAD+ + H2O → 3 H+ + GDP-α-D-mannuronate + 2 NADH in the cytosol. GDP-D-mannose:NAD+ 6-oxidoreductase, encoded by D_herbacea_M_contig179_4151_1.
- mannuronan → alginate in the cytosol. RXN-9839, encoded by (D_herbacea_M_contig180_4273_1) or (D_herbacea_M_contig22_5853_1 and D_herbacea_M_contig22_5857_1) or (D_herbacea_M_contig14_2372_1) or (D_herbacea_M_contig374_9600_1) or (D_herbacea_M_contig106_689_1).

alginate biosynthesis I (algal)
- GDP-α-D-mannose + 2 NAD+ + H2O → 3 H+ + GDP-α-D-mannuronate + 2 NADH in the cytosol. GDP-D-mannose:NAD+ 6-oxidoreductase, encoded by D_herbacea_M_contig179_4151_1.
- mannuronan → alginate in the cytosol. RXN-9839, encoded by (D_herbacea_M_contig180_4273_1) or (D_herbacea_M_contig22_5853_1 and D_herbacea_M_contig22_5857_1) or (D_herbacea_M_contig14_2372_1) or (D_herbacea_M_contig374_9600_1) or (D_herbacea_M_contig106_689_1).

GDP-L-colitose biosynthesis
- GDP-α-D-mannose → GDP-4-dehydro-α-D-rhamnose + H2O in the cytosol. GDPmannose 4,6-hydro-lyase, encoded by (D_herbacea_M_contig463_11261_1 and D_herbacea_M_contig36_9357_1) or (D_herbacea_M_contig463_11261_1) or (D_herbacea_M_contig36_9357_1).

GDP-D-perosamine biosynthesis
- GDP-α-D-mannose → GDP-4-dehydro-α-D-rhamnose + H2O in the cytosol. GDPmannose 4,6-hydro-lyase, encoded by (D_herbacea_M_contig463_11261_1 and D_herbacea_M_contig36_9357_1) or (D_herbacea_M_contig463_11261_1) or (D_herbacea_M_contig36_9357_1).

GDP-mycosamine biosynthesis
- GDP-α-D-mannose → GDP-4-dehydro-α-D-rhamnose + H2O in the cytosol. GDPmannose 4,6-hydro-lyase, encoded by (D_herbacea_M_contig463_11261_1 and D_herbacea_M_contig36_9357_1) or (D_herbacea_M_contig463_11261_1) or (D_herbacea_M_contig36_9357_1).

GDP-L-fucose biosynthesis I (from GDP-D-mannose)
- GDP-α-D-mannose → GDP-4-dehydro-α-D-rhamnose + H2O in the cytosol. GDPmannose 4,6-hydro-lyase, encoded by (D_herbacea_M_contig463_11261_1 and D_herbacea_M_contig36_9357_1) or (D_herbacea_M_contig463_11261_1) or (D_herbacea_M_contig36_9357_1).

GDP-N-formyl-alpha-D-perosamine biosynthesis
- GDP-α-D-mannose → GDP-4-dehydro-α-D-rhamnose + H2O in the cytosol. GDPmannose 4,6-hydro-lyase, encoded by (D_herbacea_M_contig463_11261_1 and D_herbacea_M_contig36_9357_1) or (D_herbacea_M_contig463_11261_1) or (D_herbacea_M_contig36_9357_1).

PWY-8225
- GDP-α-D-mannose → GDP-4-dehydro-α-D-rhamnose + H2O in the cytosol. GDPmannose 4,6-hydro-lyase, encoded by (D_herbacea_M_contig463_11261_1 and D_herbacea_M_contig36_9357_1) or (D_herbacea_M_contig463_11261_1) or (D_herbacea_M_contig36_9357_1).

UDP-alpha-D-glucose biosynthesis I
- H+ + UTP + α-D-glucopyranose 1-phosphate ⇌ UDP-α-D-glucose + diphosphate in the cytosol. UTP:alpha-D-glucose-1-phosphate uridylyltransferase, encoded by (D_herbacea_M_contig68_13980_1) or (D_herbacea_M_contig15_2840_1) or (D_herbacea_M_contig59_13141_1) or (D_herbacea_M_contig97_16118_1) or (D_herbacea_M_contig114_1221_1) or (D_herbacea_M_contig359_9325_1) or (D_herbacea_M_contig405_10357_1) or (D_herbacea_M_contig68_13980_1 and D_herbacea_M_contig114_1221_1) or (D_herbacea_M_contig6_13236_1) or (D_herbacea_M_contig196_4708_1) or (D_herbacea_M_contig43_10758_1).
- α-D-glucopyranose 1-phosphate ⇌ D-glucopyranose 6-phosphate in the cytosol. alpha-D-Glucose 1-phosphate 1,6-phosphomutase, encoded by (D_herbacea_M_contig55_12660_1) or (D_herbacea_M_contig18_4218_1) or (D_herbacea_M_contig59_13141_1) or (D_herbacea_M_contig51_12095_1) or (D_herbacea_M_contig835_15271_1 and D_herbacea_M_contig102_455_1 and D_herbacea_M_contig503_12017_1) or (D_herbacea_M_contig587_13063_1).

trehalose degradation IV
- D-glucopyranose + ATP → D-glucopyranose 6-phosphate + ADP + H+ in the cytosol. ATP:D-glucose 6-phosphotransferase, encoded by (D_herbacea_M_contig64_13695_1) or (D_herbacea_M_contig7_14202_1) or (D_herbacea_M_contig27_7281_1) or (D_herbacea_M_contig9_15674_1) or (D_herbacea_M_contig91_15819_1) or (D_herbacea_M_contig38_9712_1).

trehalose degradation I (low osmolarity)
- D-glucopyranose + ATP → D-glucopyranose 6-phosphate + ADP + H+ in the cytosol. ATP:D-glucose 6-phosphotransferase, encoded by (D_herbacea_M_contig64_13695_1) or (D_herbacea_M_contig7_14202_1) or (D_herbacea_M_contig27_7281_1) or (D_herbacea_M_contig9_15674_1) or (D_herbacea_M_contig91_15819_1) or (D_herbacea_M_contig38_9712_1).

trehalose degradation II (cytosolic)
- D-glucopyranose + ATP → D-glucopyranose 6-phosphate + ADP + H+ in the cytosol. ATP:D-glucose 6-phosphotransferase, encoded by (D_herbacea_M_contig64_13695_1) or (D_herbacea_M_contig7_14202_1) or (D_herbacea_M_contig27_7281_1) or (D_herbacea_M_contig9_15674_1) or (D_herbacea_M_contig91_15819_1) or (D_herbacea_M_contig38_9712_1).
- α,α-trehalose + H2O → β-D-glucopyranose + α-D-glucopyranose in the cytosol. alpha,alpha-trehalase, encoded by (D_herbacea_M_contig129_1891_1) or (D_herbacea_M_contig107_739_1 and D_herbacea_M_contig107_740_1) or (D_herbacea_M_contig107_739_1) or (D_herbacea_M_contig276_7509_1) or (D_herbacea_M_contig150_2939_1) or (D_herbacea_M_contig320_8646_1).

GDP-glucose biosynthesis
- D-glucopyranose + ATP → D-glucopyranose 6-phosphate + ADP + H+ in the cytosol. ATP:D-glucose 6-phosphotransferase, encoded by (D_herbacea_M_contig64_13695_1) or (D_herbacea_M_contig7_14202_1) or (D_herbacea_M_contig27_7281_1) or (D_herbacea_M_contig9_15674_1) or (D_herbacea_M_contig91_15819_1) or (D_herbacea_M_contig38_9712_1).
- α-D-glucopyranose 1-phosphate ⇌ D-glucopyranose 6-phosphate in the cytosol. alpha-D-Glucose 1-phosphate 1,6-phosphomutase, encoded by (D_herbacea_M_contig55_12660_1) or (D_herbacea_M_contig18_4218_1) or (D_herbacea_M_contig59_13141_1) or (D_herbacea_M_contig51_12095_1) or (D_herbacea_M_contig835_15271_1 and D_herbacea_M_contig102_455_1 and D_herbacea_M_contig503_12017_1) or (D_herbacea_M_contig587_13063_1).

trehalose degradation V
- D-glucopyranose + ATP → D-glucopyranose 6-phosphate + ADP + H+ in the cytosol. ATP:D-glucose 6-phosphotransferase, encoded by (D_herbacea_M_contig64_13695_1) or (D_herbacea_M_contig7_14202_1) or (D_herbacea_M_contig27_7281_1) or (D_herbacea_M_contig9_15674_1) or (D_herbacea_M_contig91_15819_1) or (D_herbacea_M_contig38_9712_1).
- α-D-glucopyranose 1-phosphate ⇌ D-glucopyranose 6-phosphate in the cytosol. alpha-D-Glucose 1-phosphate 1,6-phosphomutase, encoded by (D_herbacea_M_contig55_12660_1) or (D_herbacea_M_contig18_4218_1) or (D_herbacea_M_contig59_13141_1) or (D_herbacea_M_contig51_12095_1) or (D_herbacea_M_contig835_15271_1 and D_herbacea_M_contig102_455_1 and D_herbacea_M_contig503_12017_1) or (D_herbacea_M_contig587_13063_1).

sorbitol biosynthesis II
- D-glucono-1,5-lactone + H2O → H+ + D-gluconate in the cytosol. D-Glucono-1,5-lactone lactonohydrolase, encoded by (D_herbacea_M_contig96_16034_1) or (D_herbacea_M_contig33_8850_1) or (D_herbacea_M_contig78_14815_1) or (D_herbacea_M_contig45_11091_1) or (D_herbacea_M_contig180_4265_1 and D_herbacea_M_contig180_4264_1) or (D_herbacea_M_contig180_4264_1).

glucose degradation (oxidative)
- D-glucono-1,5-lactone + H2O → H+ + D-gluconate in the cytosol. D-Glucono-1,5-lactone lactonohydrolase, encoded by (D_herbacea_M_contig96_16034_1) or (D_herbacea_M_contig33_8850_1) or (D_herbacea_M_contig78_14815_1) or (D_herbacea_M_contig45_11091_1) or (D_herbacea_M_contig180_4265_1 and D_herbacea_M_contig180_4264_1) or (D_herbacea_M_contig180_4264_1).

L-ascorbate biosynthesis VI (engineered pathway)
- D-glucono-1,5-lactone + H2O → H+ + D-gluconate in the cytosol. D-Glucono-1,5-lactone lactonohydrolase, encoded by (D_herbacea_M_contig96_16034_1) or (D_herbacea_M_contig33_8850_1) or (D_herbacea_M_contig78_14815_1) or (D_herbacea_M_contig45_11091_1) or (D_herbacea_M_contig180_4265_1 and D_herbacea_M_contig180_4264_1) or (D_herbacea_M_contig180_4264_1).

GABA shunt
- NAD(P)+ + H2O + L-glutamate ⇌ NAD(P)H + 2-oxoglutarate + ammonium + H+ in the cytosol. L-Glutamate:NAD+ oxidoreductase (deaminating), encoded by D_herbacea_M_contig390_9966_1 and D_herbacea_M_contig19_4460_1.
- succinate semialdehyde + H2O + NAD+ → succinate + NADH + 2 H+ in the cytosol. Succinate-semialdehyde:NAD+ oxidoreductase, encoded by D_herbacea_M_contig265_7162_1.

L-glutamate degradation X
- NAD(P)+ + H2O + L-glutamate ⇌ NAD(P)H + 2-oxoglutarate + ammonium + H+ in the cytosol. L-Glutamate:NAD+ oxidoreductase (deaminating), encoded by D_herbacea_M_contig390_9966_1 and D_herbacea_M_contig19_4460_1.

L-glutamate biosynthesis II
- NAD(P)+ + H2O + L-glutamate ⇌ NAD(P)H + 2-oxoglutarate + ammonium + H+ in the cytosol. L-Glutamate:NAD+ oxidoreductase (deaminating), encoded by D_herbacea_M_contig390_9966_1 and D_herbacea_M_contig19_4460_1.

L-glutamate degradation XI (reductive Stickland reaction)
- H2O + L-glutamate + NAD+ ⇌ 2-oxoglutarate + ammonium + NADH + H+ in the cytosol. L-Glutamate:NAD+ oxidoreductase (deaminating), encoded by D_herbacea_M_contig390_9966_1 and D_herbacea_M_contig19_4460_1.
- (R)-2-hydroxyglutarate + NAD+ ⇌ 2-oxoglutarate + NADH + H+ in the cytosol. KETOGLUTREDUCT-RXN, encoded by (D_herbacea_M_contig542_12578_1) or (D_herbacea_M_contig73_14482_1) or (D_herbacea_M_contig116_1293_1) or (D_herbacea_M_contig207_5389_1) or (D_herbacea_M_contig116_1293_1 and D_herbacea_M_contig207_5389_1).

L-glutamate degradation I
- H2O + L-glutamate + NAD+ ⇌ 2-oxoglutarate + ammonium + NADH + H+ in the cytosol. L-Glutamate:NAD+ oxidoreductase (deaminating), encoded by D_herbacea_M_contig390_9966_1 and D_herbacea_M_contig19_4460_1.

ethene biosynthesis IV (engineered)
- H2O + L-glutamate + NAD+ ⇌ 2-oxoglutarate + ammonium + NADH + H+ in the cytosol. L-Glutamate:NAD+ oxidoreductase (deaminating), encoded by D_herbacea_M_contig390_9966_1 and D_herbacea_M_contig19_4460_1.

4-aminobutanoate degradation V
- H2O + L-glutamate + NAD+ ⇌ 2-oxoglutarate + ammonium + NADH + H+ in the cytosol. L-Glutamate:NAD+ oxidoreductase (deaminating), encoded by D_herbacea_M_contig390_9966_1 and D_herbacea_M_contig19_4460_1.

PWY-8346
- 2-oxoglutarate + L-glutamine + 2 a reduced ferredoxin [iron-sulfur] cluster + 2 H+ → 2 L-glutamate + 2 an oxidized ferredoxin [iron-sulfur] cluster in the cytosol. L-glutamate:ferredoxin oxidoreductase (transaminating), encoded by (D_herbacea_M_contig27_7283_1) or (D_herbacea_M_contig6_13296_1) or (D_herbacea_M_contig290_7876_1) or (D_herbacea_M_contig47_11411_1).
- succinate semialdehyde + H2O + NAD+ → succinate + NADH + 2 H+ in the cytosol. Succinate-semialdehyde:NAD+ oxidoreductase, encoded by D_herbacea_M_contig265_7162_1.

L-glutamate biosynthesis V
- 2-oxoglutarate + L-glutamine + 2 a reduced ferredoxin [iron-sulfur] cluster + 2 H+ → 2 L-glutamate + 2 an oxidized ferredoxin [iron-sulfur] cluster in the cytosol. L-glutamate:ferredoxin oxidoreductase (transaminating), encoded by (D_herbacea_M_contig27_7283_1) or (D_herbacea_M_contig6_13296_1) or (D_herbacea_M_contig290_7876_1) or (D_herbacea_M_contig47_11411_1).

ammonia assimilation cycle II
- 2-oxoglutarate + L-glutamine + 2 a reduced ferredoxin [iron-sulfur] cluster + 2 H+ → 2 L-glutamate + 2 an oxidized ferredoxin [iron-sulfur] cluster in the cytosol. L-glutamate:ferredoxin oxidoreductase (transaminating), encoded by (D_herbacea_M_contig27_7283_1) or (D_herbacea_M_contig6_13296_1) or (D_herbacea_M_contig290_7876_1) or (D_herbacea_M_contig47_11411_1).
- L-glutamate + ATP + ammonium → H+ + L-glutamine + ADP + phosphate in the cytosol. L-Glutamate:ammonia ligase (ADP-forming), encoded by (D_herbacea_M_contig8_14950_1) or (D_herbacea_M_contig493_11690_1) or (D_herbacea_M_contig8_14950_1 and D_herbacea_M_contig493_11690_1) or (D_herbacea_M_contig59_13084_1) or (D_herbacea_M_contig170_3862_1) or (D_herbacea_M_contig2_5059_1).

ammonia assimilation cycle I
- L-glutamine + 2-oxoglutarate + NADH + H+ → 2 L-glutamate + NAD+ in the cytosol. L-glutamate:NAD+ oxidoreductase (transaminating), encoded by (D_herbacea_M_contig290_7876_1) or (D_herbacea_M_contig27_7283_1 and D_herbacea_M_contig47_11411_1) or (D_herbacea_M_contig27_7283_1) or (D_herbacea_M_contig47_11411_1) or (D_herbacea_M_contig154_3095_1).
- L-glutamate + ATP + ammonium → H+ + L-glutamine + ADP + phosphate in the cytosol. L-Glutamate:ammonia ligase (ADP-forming), encoded by (D_herbacea_M_contig8_14950_1) or (D_herbacea_M_contig493_11690_1) or (D_herbacea_M_contig8_14950_1 and D_herbacea_M_contig493_11690_1) or (D_herbacea_M_contig59_13084_1) or (D_herbacea_M_contig170_3862_1) or (D_herbacea_M_contig2_5059_1).

L-glutamate biosynthesis IV
- L-glutamine + 2-oxoglutarate + NADH + H+ → 2 L-glutamate + NAD+ in the cytosol. L-glutamate:NAD+ oxidoreductase (transaminating), encoded by (D_herbacea_M_contig290_7876_1) or (D_herbacea_M_contig27_7283_1 and D_herbacea_M_contig47_11411_1) or (D_herbacea_M_contig27_7283_1) or (D_herbacea_M_contig47_11411_1) or (D_herbacea_M_contig154_3095_1).

L-glutamine degradation II
- L-glutamine + 2-oxoglutarate + NADPH + H+ → 2 L-glutamate + NADP+ in the cytosol. L-Glutamate:NADP+ oxidoreductase (transaminating), encoded by (D_herbacea_M_contig290_7876_1) or (D_herbacea_M_contig27_7283_1) or (D_herbacea_M_contig47_11411_1) or (D_herbacea_M_contig27_7283_1 and D_herbacea_M_contig47_11411_1) or (D_herbacea_M_contig154_3095_1).

L-aspartate degradation III (anaerobic)
- L-glutamate + ATP + ammonium → H+ + L-glutamine + ADP + phosphate in the cytosol. L-Glutamate:ammonia ligase (ADP-forming), encoded by (D_herbacea_M_contig8_14950_1) or (D_herbacea_M_contig493_11690_1) or (D_herbacea_M_contig8_14950_1 and D_herbacea_M_contig493_11690_1) or (D_herbacea_M_contig59_13084_1) or (D_herbacea_M_contig170_3862_1) or (D_herbacea_M_contig2_5059_1).

ammonia assimilation cycle III
- L-glutamate + ATP + ammonium → H+ + L-glutamine + ADP + phosphate in the cytosol. L-Glutamate:ammonia ligase (ADP-forming), encoded by (D_herbacea_M_contig8_14950_1) or (D_herbacea_M_contig493_11690_1) or (D_herbacea_M_contig8_14950_1 and D_herbacea_M_contig493_11690_1) or (D_herbacea_M_contig59_13084_1) or (D_herbacea_M_contig170_3862_1) or (D_herbacea_M_contig2_5059_1).

L-aspartate degradation II (aerobic)
- L-glutamate + ATP + ammonium → H+ + L-glutamine + ADP + phosphate in the cytosol. L-Glutamate:ammonia ligase (ADP-forming), encoded by (D_herbacea_M_contig8_14950_1) or (D_herbacea_M_contig493_11690_1) or (D_herbacea_M_contig8_14950_1 and D_herbacea_M_contig493_11690_1) or (D_herbacea_M_contig59_13084_1) or (D_herbacea_M_contig170_3862_1) or (D_herbacea_M_contig2_5059_1).

L-glutamine biosynthesis I
- L-glutamate + ATP + ammonium → H+ + L-glutamine + ADP + phosphate in the cytosol. L-Glutamate:ammonia ligase (ADP-forming), encoded by (D_herbacea_M_contig8_14950_1) or (D_herbacea_M_contig493_11690_1) or (D_herbacea_M_contig8_14950_1 and D_herbacea_M_contig493_11690_1) or (D_herbacea_M_contig59_13084_1) or (D_herbacea_M_contig170_3862_1) or (D_herbacea_M_contig2_5059_1).

glutathione biosynthesis
- L-glutamate + L-cysteine + ATP → ADP + phosphate + H+ + γ-L-glutamyl-L-cysteine in the cytosol. L-Glutamate:L-cysteine gamma-ligase (ADP-forming), encoded by (D_herbacea_M_contig68_13941_1) or (D_herbacea_M_contig94_15933_1) or (D_herbacea_M_contig68_13941_1 and D_herbacea_M_contig94_15933_1).
- glycine + γ-L-glutamyl-L-cysteine + ATP → H+ + glutathione + ADP + phosphate in the cytosol. gamma-L-Glutamyl-L-cysteine:glycine ligase (ADP-forming), encoded by (D_herbacea_M_contig230_6266_1) or (D_herbacea_M_contig63_13613_1).

homoglutathione biosynthesis
- L-glutamate + L-cysteine + ATP → ADP + phosphate + H+ + γ-L-glutamyl-L-cysteine in the cytosol. L-Glutamate:L-cysteine gamma-ligase (ADP-forming), encoded by (D_herbacea_M_contig68_13941_1) or (D_herbacea_M_contig94_15933_1) or (D_herbacea_M_contig68_13941_1 and D_herbacea_M_contig94_15933_1).

ergothioneine biosynthesis I (bacteria)
- L-glutamate + L-cysteine + ATP → ADP + phosphate + H+ + γ-L-glutamyl-L-cysteine in the cytosol. L-Glutamate:L-cysteine gamma-ligase (ADP-forming), encoded by (D_herbacea_M_contig68_13941_1) or (D_herbacea_M_contig94_15933_1) or (D_herbacea_M_contig68_13941_1 and D_herbacea_M_contig94_15933_1).

L-glutamate biosynthesis III
- L-glutamate + H2O + NADP+ ⇌ ammonium + 2-oxoglutarate + NADPH + H+ in the cytosol. L-Glutamate:NADP+ oxidoreductase (deaminating), encoded by (D_herbacea_M_contig390_9966_1) or (D_herbacea_M_contig19_4460_1) or (D_herbacea_M_contig390_9966_1 and D_herbacea_M_contig19_4460_1).

glycerol degradation I
- glycerol + ATP ⇌ H+ + sn-glycerol 3-phosphate + ADP in the cytosol. ATP:glycerol 3-phosphotransferase, encoded by D_herbacea_M_contig216_5719_1.
- an electron-transfer quinone + sn-glycerol 3-phosphate → an electron-transfer quinol + glycerone phosphate in the cytosol. DL-glycerol 3-phosphate oxidase (misleading), encoded by (D_herbacea_M_contig51_12115_1) or (D_herbacea_M_contig149_2816_1) or (D_herbacea_M_contig542_12578_1) or (D_herbacea_M_contig253_6771_1).

glycerol degradation II
- dihydroxyacetone + ATP → H+ + glycerone phosphate + ADP in the cytosol. ATP:glycerone phosphotransferase, encoded by D_herbacea_M_contig258_6879_1.

cylindrospermopsin biosynthesis
- L-arginine + glycine → L-ornithine + guanidinoacetate in the cytosol. L-Arginine:glycine amidinotransferase, encoded by D_herbacea_M_contig325_8741_1.

guadinomine B biosynthesis
- L-arginine + glycine → L-ornithine + guanidinoacetate in the cytosol. L-Arginine:glycine amidinotransferase, encoded by D_herbacea_M_contig325_8741_1.

creatine biosynthesis
- L-arginine + glycine → L-ornithine + guanidinoacetate in the cytosol. L-Arginine:glycine amidinotransferase, encoded by D_herbacea_M_contig325_8741_1.
- S-adenosyl-L-methionine + guanidinoacetate → H+ + S-adenosyl-L-homocysteine + creatine in the cytosol. S-Adenosyl-L-methionine:guanidinoacetate N-methyltransferase, encoded by D_herbacea_M_contig112_1120_1.

D-xylose degradation IV
- glycolate + NAD+ ⇌ H+ + NADH + glyoxylate in the cytosol. Glycolate:NAD+ oxidoreductase, encoded by (D_herbacea_M_contig39_9942_1) or (D_herbacea_M_contig117_1331_1).
- acetyl-CoA + H2O + glyoxylate → H+ + (S)-malate + CoA in the cytosol. L-Malate glyoxylate-lyase (CoA-acetylating), encoded by D_herbacea_M_contig282_7691_1.

L-arabinose degradation IV
- glycolate + NAD+ ⇌ H+ + NADH + glyoxylate in the cytosol. Glycolate:NAD+ oxidoreductase, encoded by (D_herbacea_M_contig39_9942_1) or (D_herbacea_M_contig117_1331_1).
- acetyl-CoA + H2O + glyoxylate → H+ + (S)-malate + CoA in the cytosol. L-Malate glyoxylate-lyase (CoA-acetylating), encoded by D_herbacea_M_contig282_7691_1.

glycolate and glyoxylate degradation II
- an oxidized electron carrier + glycolate → a reduced two electron carrier + glyoxylate in the cytosol. glycolate dehydrogenase, encoded by D_herbacea_M_contig260_7044_1.
- acetyl-CoA + H2O + glyoxylate → H+ + (S)-malate + CoA in the cytosol. L-Malate glyoxylate-lyase (CoA-acetylating), encoded by D_herbacea_M_contig282_7691_1.

glycolate and glyoxylate degradation I
- an oxidized electron carrier + glycolate → a reduced two electron carrier + glyoxylate in the cytosol. glycolate dehydrogenase, encoded by D_herbacea_M_contig260_7044_1.

glycolate and glyoxylate degradation III
- an oxidized electron carrier + glycolate → a reduced two electron carrier + glyoxylate in the cytosol. glycolate dehydrogenase, encoded by D_herbacea_M_contig260_7044_1.

glycerophosphodiester degradation
- a glycerophosphodiester + H2O → an alcohol + sn-glycerol 3-phosphate + H+ in the cytosol. GLYCPDIESTER-RXN, encoded by (D_herbacea_M_contig15_2843_1 and D_herbacea_M_contig399_10049_1) or (D_herbacea_M_contig15_2843_1) or (D_herbacea_M_contig138_2293_1) or (D_herbacea_M_contig399_10049_1) or (D_herbacea_M_contig73_14480_1 and D_herbacea_M_contig73_14486_1 and D_herbacea_M_contig45_11043_1 and D_herbacea_M_contig45_11045_1) or (D_herbacea_M_contig116_1316_1) or (D_herbacea_M_contig155_3106_1) or (D_herbacea_M_contig286_7783_1).
- an electron-transfer quinone + sn-glycerol 3-phosphate → an electron-transfer quinol + glycerone phosphate in the cytosol. DL-glycerol 3-phosphate oxidase (misleading), encoded by (D_herbacea_M_contig51_12115_1) or (D_herbacea_M_contig149_2816_1) or (D_herbacea_M_contig542_12578_1) or (D_herbacea_M_contig253_6771_1).

glycine biosynthesis I
- L-serine + a tetrahydrofolate ⇌ glycine + a 5,10-methylenetetrahydrofolate + H2O in the cytosol. 5,10-Methylenetetrahydrofolate:glycine hydroxymethyltransferase, encoded by (D_herbacea_M_contig79_14890_1) or (D_herbacea_M_contig61_13447_1) or (D_herbacea_M_contig42_10605_1).

methylglyoxal degradation I
- (R)-S-lactoylglutathione ⇌ methylglyoxal + glutathione in the cytosol. (R)-S-Lactoylglutathione methylglyoxal-lyase (isomerizing), encoded by (D_herbacea_M_contig390_9963_1) or (D_herbacea_M_contig129_1853_1) or (D_herbacea_M_contig58_12999_1) or (D_herbacea_M_contig154_3091_1) or (D_herbacea_M_contig31_8365_1) or (D_herbacea_M_contig79_14894_1) or (D_herbacea_M_contig95_16011_1) or (D_herbacea_M_contig390_9963_1 and D_herbacea_M_contig58_12999_1).
- (R)-S-lactoylglutathione + H2O → H+ + glutathione + (R)-lactate in the cytosol. S-(2-Hydroxyacyl)glutathione hydrolase, encoded by (D_herbacea_M_contig5_11917_1) or (D_herbacea_M_contig212_5658_1) or (D_herbacea_M_contig176_4073_1).

geranyl diphosphate biosynthesis
- prenyl diphosphate + 3-methylbut-3-en-1-yl diphosphate → geranyl diphosphate + diphosphate in the cytosol. prenyltransferase, encoded by (D_herbacea_M_contig413_10524_1) or (D_herbacea_M_contig14_2438_1) or (D_herbacea_M_contig12_1485_1) or (D_herbacea_M_contig436_10834_1) or (D_herbacea_M_contig43_10760_1) or (D_herbacea_M_contig5_11808_1) or (D_herbacea_M_contig211_5632_1) or (D_herbacea_M_contig24_6453_1) or (D_herbacea_M_contig200_5225_1) or (D_herbacea_M_contig268_7238_1) or (D_herbacea_M_contig242_6537_1) or (D_herbacea_M_contig27_7288_1) or (D_herbacea_M_contig112_1097_1) or (D_herbacea_M_contig83_15250_1) or (D_herbacea_M_contig116_1301_1) or (D_herbacea_M_contig14_2437_1) or (D_herbacea_M_contig28_7593_1) or (D_herbacea_M_contig14_2438_1 and D_herbacea_M_contig14_2437_1) or (D_herbacea_M_contig42_10591_1) or (D_herbacea_M_contig25_6715_1) or (D_herbacea_M_contig242_6537_1 and D_herbacea_M_contig112_1097_1) or (D_herbacea_M_contig359_9305_1) or (D_herbacea_M_contig19_4469_1) or (D_herbacea_M_contig340_9035_1) or (D_herbacea_M_contig94_15975_1) or (D_herbacea_M_contig26_6978_1) or (D_herbacea_M_contig133_2111_1) or (D_herbacea_M_contig93_15900_1) or (D_herbacea_M_contig171_3900_1) or (D_herbacea_M_contig37_9554_1).

viridicatumtoxin biosynthesis
- prenyl diphosphate + 3-methylbut-3-en-1-yl diphosphate → geranyl diphosphate + diphosphate in the cytosol. prenyltransferase, encoded by (D_herbacea_M_contig413_10524_1) or (D_herbacea_M_contig14_2438_1) or (D_herbacea_M_contig12_1485_1) or (D_herbacea_M_contig436_10834_1) or (D_herbacea_M_contig43_10760_1) or (D_herbacea_M_contig5_11808_1) or (D_herbacea_M_contig211_5632_1) or (D_herbacea_M_contig24_6453_1) or (D_herbacea_M_contig200_5225_1) or (D_herbacea_M_contig268_7238_1) or (D_herbacea_M_contig242_6537_1) or (D_herbacea_M_contig27_7288_1) or (D_herbacea_M_contig112_1097_1) or (D_herbacea_M_contig83_15250_1) or (D_herbacea_M_contig116_1301_1) or (D_herbacea_M_contig14_2437_1) or (D_herbacea_M_contig28_7593_1) or (D_herbacea_M_contig14_2438_1 and D_herbacea_M_contig14_2437_1) or (D_herbacea_M_contig42_10591_1) or (D_herbacea_M_contig25_6715_1) or (D_herbacea_M_contig242_6537_1 and D_herbacea_M_contig112_1097_1) or (D_herbacea_M_contig359_9305_1) or (D_herbacea_M_contig19_4469_1) or (D_herbacea_M_contig340_9035_1) or (D_herbacea_M_contig94_15975_1) or (D_herbacea_M_contig26_6978_1) or (D_herbacea_M_contig133_2111_1) or (D_herbacea_M_contig93_15900_1) or (D_herbacea_M_contig171_3900_1) or (D_herbacea_M_contig37_9554_1).

mono-trans, poly-cis decaprenyl phosphate biosynthesis
- 3-methylbut-3-en-1-yl diphosphate ⇌ prenyl diphosphate in the cytosol. Isopentenyl-diphosphate delta3-delta2-isomerase, encoded by (D_herbacea_M_contig116_1301_1) or (D_herbacea_M_contig45_11036_1) or (D_herbacea_M_contig497_11734_1).
- prenyl diphosphate + 3-methylbut-3-en-1-yl diphosphate → geranyl diphosphate + diphosphate in the cytosol. prenyltransferase, encoded by (D_herbacea_M_contig413_10524_1) or (D_herbacea_M_contig14_2438_1) or (D_herbacea_M_contig12_1485_1) or (D_herbacea_M_contig436_10834_1) or (D_herbacea_M_contig43_10760_1) or (D_herbacea_M_contig5_11808_1) or (D_herbacea_M_contig211_5632_1) or (D_herbacea_M_contig24_6453_1) or (D_herbacea_M_contig200_5225_1) or (D_herbacea_M_contig268_7238_1) or (D_herbacea_M_contig242_6537_1) or (D_herbacea_M_contig27_7288_1) or (D_herbacea_M_contig112_1097_1) or (D_herbacea_M_contig83_15250_1) or (D_herbacea_M_contig116_1301_1) or (D_herbacea_M_contig14_2437_1) or (D_herbacea_M_contig28_7593_1) or (D_herbacea_M_contig14_2438_1 and D_herbacea_M_contig14_2437_1) or (D_herbacea_M_contig42_10591_1) or (D_herbacea_M_contig25_6715_1) or (D_herbacea_M_contig242_6537_1 and D_herbacea_M_contig112_1097_1) or (D_herbacea_M_contig359_9305_1) or (D_herbacea_M_contig19_4469_1) or (D_herbacea_M_contig340_9035_1) or (D_herbacea_M_contig94_15975_1) or (D_herbacea_M_contig26_6978_1) or (D_herbacea_M_contig133_2111_1) or (D_herbacea_M_contig93_15900_1) or (D_herbacea_M_contig171_3900_1) or (D_herbacea_M_contig37_9554_1).